L-threonine biosynthesis in Methanosphaera stadtmanae DSM 3091

Class: Amino-acid biosynthesis. Proteins placed by automatic annotation (unreviewed entries).

Sub-pathway: L-threonine from L-aspartate
Step 1 of 5: aspartate kinase (EC 2.7.2.4). Genes: Msp_0107 (Q2NHW4)
  L-aspartate + ATP = 4-phospho-L-aspartate + ADP [RHEA:23776]
Step 5 of 5: threonine synthase (EC 4.2.3.1). Genes: thrC (Msp_0588, Q2NGR7)
  O-phospho-L-homoserine + H2O = L-threonine + phosphate [RHEA:10840]

Not placed at a step:
Other members. Genes: Msp_0487 (Q2NH16), asd (Msp_0110, Q2NHV8)
